# Protein translocation > nucleus

Organism: Durio zibethinus
Source: MapMan bin assignment (PLAZA 5.0)

Protein translocation > nucleus > nucleocytoplasmic transport (104):
Duzib052G0350, Duzib052G0573, Duzib068G0690, Duzib068G0954, Duzib084G0573, Duzib084G0676, Duzib084G0752, Duzib084G1392, Duzib093G0144, Duzib093G0324, Duzib093G0737, Duzib093G1065, Duzib093G2012, Duzib106G0267, Duzib106G0590, Duzib106G1647, Duzib106G1718, Duzib106G1755, Duzib114G0344, Duzib114G0797, Duzib116G0440, Duzib128G0128, Duzib128G0314, Duzib128G0341, Duzib128G0650,
Duzib128G0688, Duzib128G0913, Duzib128G1084, Duzib128G1779, Duzib128G1800, Duzib128G2024, Duzib133G0175, Duzib133G0673, Duzib133G0948, Duzib138G0185, Duzib138G0536, Duzib138G0786, Duzib138G1229, Duzib138G1559, Duzib147G0355, Duzib147G0741, Duzib147G0997, Duzib150G0460, Duzib150G0478, Duzib150G0567, Duzib150G1620, Duzib151G0045, Duzib151G0592, Duzib151G0845, Duzib151G1192,
Duzib160G0875, Duzib160G0927, Duzib160G0939, Duzib168G0033, Duzib168G0872, Duzib168G1263, Duzib168G1306, Duzib168G1626, Duzib168G2222, Duzib170G0163, Duzib170G1020, Duzib177G0002, Duzib177G0152, Duzib177G0169, Duzib177G0222, Duzib177G0982, Duzib177G1205, Duzib187G0998, Duzib192G0006, Duzib192G0087, Duzib192G0168, Duzib192G0199, Duzib192G0576, Duzib192G1001, Duzib205G0385,
Duzib205G0514, Duzib205G0832, Duzib205G0837, Duzib205G1706, Duzib205G1998, Duzib211G0450, Duzib212G0180, Duzib212G0362, Duzib212G1023, Duzib213G0086, Duzib235G0106, Duzib235G0210, Duzib235G0347, Duzib235G0671, Duzib235G0729, Duzib235G1067, Duzib235G1351, Duzib248G0147, Duzib248G0201, Duzib248G1214, Duzib248G1558, Duzib251G0036, Duzib251G0538, Duzib251G0663, Duzib251G0742,
Duzib268G0355, Duzib268G0938, Duzib268G0977, Duzib268G1758

Identifier: 23.5
Parent bin: Protein translocation
Child terms with annotated genes: Protein translocation > nucleus > nucleocytoplasmic transport (104)
